Glycine, serine, alanine, and threonine metabolism in Burkholderia pseudomallei K96243
Subsystem of EMBL GEMs Burkholderia pseudomallei K96243, a genome-scale metabolic model of Burkholderia pseudomallei K96243. It holds 4 reactions and 6 genes.
The model file names no subsystems; reactions are grouped by the subsystem or pathway that their identifiers have in BiGG, VMH, KEGG or MetaCyc, so a group may be only a fragment of its pathway.

reaction | equation | compartment | EC | gene rule | PMID
Glycine C acetyltransferase  irreversible | L-2-Amino-3-oxobutanoate + Coenzyme A → Acetyl-CoA + Glycine | cytosol | 2.3.1.37 | YP_110029.1 | -
HSDx | L-Homoserine + Nicotinamide adenine dinucleotide ⇌ L-Aspartate 4-semialdehyde + H+ + Nicotinamide adenine dinucleotide - reduced | cytosol | 1.1.1.3 | YP_108097.1 | -
L-allo-Threonine Aldolase | L-Allo-threonine → Acetaldehyde + Glycine | cytosol | 4.1.2.5 | YP_108314.1 or YP_109354.1 or YP_110255.1 | -
Threonine aldolase | L-Threonine → Acetaldehyde + Glycine | cytosol | 4.1.2.5 | YP_108314.1 or YP_109354.1 or YP_110255.1 or YP_110568.1 | -